Ligand: A0A3L6EAA8
Organism: Zea mays

Receptors in cell-cell communication lists:
A0A1D6E610: listed by PlantPhoneDB; from orthologs
A0A1D6E615: listed by PlantPhoneDB; from orthologs
A0A1D6L824: listed by PlantPhoneDB; from orthologs
A0A317YDP4: listed by PlantPhoneDB; from orthologs
A0A317YGZ7: listed by PlantPhoneDB; from orthologs
A0A3L6EN50: listed by PlantPhoneDB; from orthologs
A0A3L6F8V5: listed by PlantPhoneDB; from orthologs
A0A3L6FYS1: listed by PlantPhoneDB; from orthologs
A0A3L6FZ42: listed by PlantPhoneDB; from orthologs
A0A3L6G2Z7: listed by PlantPhoneDB; from orthologs
B4F8T7: listed by PlantPhoneDB; from orthologs
B6SYA6: listed by PlantPhoneDB; from orthologs
C0P4E2: listed by PlantPhoneDB; from orthologs
C0PH58: listed by PlantPhoneDB; from orthologs
C4J0D3: listed by PlantPhoneDB; from orthologs
LOC100191439: listed by PlantPhoneDB; from orthologs
LOC100281741: listed by PlantPhoneDB; from orthologs
LOC103633057: listed by PlantPhoneDB; from orthologs
LOC103646216: listed by PlantPhoneDB; from orthologs
WAK17 (Wall-associated receptor kinase 17): listed by PlantPhoneDB; from orthologs